A KEGG organism pathway
Organism: Python bivittatus (Burmese python) (Eukaryotes > Animals > Reptiles > Squamata)
The steps and any description are KEGG's general ones. This genome's genes are matched to them by orthology.

## Reaction sequence 1
1. Pregnenolone => 17alpha-Hydroxypregnenolone. Pregnenolone + [Reduced NADPH---hemoprotein reductase] + Oxygen <=> 17alpha-Hydroxypregnenolone + [Oxidized NADPH---hemoprotein reductase] + H2O (R03783, EC 1.14.14.19). Catalysed by steroid 17alpha-monooxygenase / 17alpha-hydroxyprogesterone deacetylase: CYP17A1 (103063631).
2. 17alpha-Hydroxypregnenolone <=> 17alpha-Hydroxyprogesterone. 17alpha-Hydroxypregnenolone + NAD+ <=> 17alpha-Hydroxyprogesterone + NADH + H+ (R03327, EC 1.1.1.145, 5.3.3.1). Catalysed by 3beta-hydroxy-Delta5-steroid dehydrogenase / steroid Delta-isomerase: 103067418.
3. 17alpha-Hydroxyprogesterone => 5alpha-Pregnan-17alpha-ol-3,20-dione. 5alpha-Pregnan-17alpha-ol-3,20-dione + NADP+ <=> 17alpha-Hydroxyprogesterone + NADPH + H+ (R13215, EC 1.3.1.22). Catalysed by 3-oxo-5-alpha-steroid 4-dehydrogenase 1: SRD5A1 (103065332).
4. 5alpha-Pregnan-17alpha-ol-3,20-dione => 5alpha-Pregnane-3alpha,17alpha-diol-20-one. 5alpha-Pregnan-17alpha-ol-3,20-dione + NADH + H+ <=> 5alpha-Pregnane-3alpha,17alpha-diol-20-one + NAD+ (R13216, EC 1.1.1.239). Catalysed by 17beta-estradiol 17-dehydrogenase / all-trans-retinol dehydrogenase (NAD+) / 3alpha(17beta)-hydroxysteroid dehydrogenase (NAD+): 103063622.
5. 5alpha-Pregnane-3alpha,17alpha-diol-20-one => Androsterone. 5alpha-Pregnane-3alpha,17alpha-diol-20-one + [Reduced NADPH---hemoprotein reductase] + Oxygen <=> Androsterone + Acetate + [Oxidized NADPH---hemoprotein reductase] + H2O (R13218, EC 1.14.14.32). Catalysed by steroid 17alpha-monooxygenase / 17alpha-hydroxyprogesterone deacetylase: CYP17A1.
6. Androsterone => Androstan-3alpha,17beta-diol. Androstan-3alpha,17beta-diol + NAD+ <=> Androsterone + NADH + H+ (R13039, EC 1.1.1.-). Catalysed by hydroxysteroid 17beta dehydrogenase 11: 103063064. Alternatively: Androsterone + NADPH + H+ <=> Androstan-3alpha,17beta-diol + NADP+ (R13219, EC 1.1.1.64). Catalysed by testosterone 17beta-dehydrogenase (NADP+): HSD17B3 (103062335).
7. Androstan-3alpha,17beta-diol <=> Dihydrotestosterone. Androstan-3alpha,17beta-diol + NAD+ <=> Dihydrotestosterone + NADH + H+ (R04330, EC 1.1.1.239, 1.1.1.-). Catalysed by 17beta-estradiol 17-dehydrogenase / all-trans-retinol dehydrogenase (NAD+) / 3alpha(17beta)-hydroxysteroid dehydrogenase (NAD+): 103063622; 11-cis-retinol dehydrogenase / 3alpha-hydroxysteroid dehydrogenase: RDH5 (103065660); retinol dehydrogenase / 3alpha-hydroxysteroid dehydrogenase: DHRS9 (103061486).

## Reaction sequence 2
1. Cholesterol => 20alpha-Hydroxycholesterol. Cholesterol + Oxygen + 2 H+ + 2 Reduced adrenal ferredoxin <=> 20alpha-Hydroxycholesterol + H2O + 2 Oxidized adrenal ferredoxin (R01454, EC 1.14.15.6). Catalysed by cholesterol monooxygenase (side-chain-cleaving): CYP11A1 (103056955).
2. 20alpha-Hydroxycholesterol => 20alpha,22beta-Dihydroxycholesterol. 20alpha-Hydroxycholesterol + Oxygen + 2 Reduced adrenal ferredoxin + 2 H+ <=> 20alpha,22beta-Dihydroxycholesterol + H2O + 2 Oxidized adrenal ferredoxin (R04854, EC 1.14.15.6). Catalysed by cholesterol monooxygenase (side-chain-cleaving): CYP11A1.
3. From the substrate of step 1: Cholesterol => 22(R)-Hydroxycholesterol. Cholesterol + Oxygen + 2 Reduced adrenal ferredoxin + 2 H+ <=> 22(R)-Hydroxycholesterol + H2O + 2 Oxidized adrenal ferredoxin (R02723, EC 1.14.15.6). Catalysed by cholesterol monooxygenase (side-chain-cleaving): CYP11A1.
4. 22(R)-Hydroxycholesterol => 20alpha,22beta-Dihydroxycholesterol. 22(R)-Hydroxycholesterol + Oxygen + 2 Reduced adrenal ferredoxin + 2 H+ <=> 20alpha,22beta-Dihydroxycholesterol + H2O + 2 Oxidized adrenal ferredoxin (R04855, EC 1.14.15.6). Catalysed by cholesterol monooxygenase (side-chain-cleaving): CYP11A1.
5. 20alpha,22beta-Dihydroxycholesterol => Pregnenolone. 20alpha,22beta-Dihydroxycholesterol + Oxygen + 2 Reduced adrenal ferredoxin + 2 H+ <=> 4-Methylpentanal + Pregnenolone + 2 H2O + 2 Oxidized adrenal ferredoxin (R03933, EC 1.14.15.6). Catalysed by cholesterol monooxygenase (side-chain-cleaving): CYP11A1.
6. Pregnenolone <=> Progesterone. Pregnenolone + NAD+ <=> Progesterone + NADH + H+ (R02216, EC 1.1.1.145, 5.3.3.1). Catalysed by 3beta-hydroxy-Delta5-steroid dehydrogenase / steroid Delta-isomerase: 103067418.

## Reaction sequence 3
1. Pregnenolone => 17alpha-Hydroxypregnenolone. Reaction R03783 (CYP17A1), as in step 1 of reaction sequence 1.
2. 17alpha-Hydroxypregnenolone => Dehydroepiandrosterone. 17alpha-Hydroxypregnenolone + [Reduced NADPH---hemoprotein reductase] + Oxygen <=> Dehydroepiandrosterone + Acetate + [Oxidized NADPH---hemoprotein reductase] + H2O (R08517, EC 1.14.14.32). Catalysed by steroid 17alpha-monooxygenase / 17alpha-hydroxyprogesterone deacetylase: CYP17A1.
3. Dehydroepiandrosterone => Androstenedione. Dehydroepiandrosterone + NAD+ <=> Androstenedione + NADH + H+ (R01837, EC 1.1.1.145, 5.3.3.1). Catalysed by 3beta-hydroxy-Delta5-steroid dehydrogenase / steroid Delta-isomerase: 103067418.
4. Androstenedione => 19-Hydroxyandrost-4-ene-3,17-dione. Androstenedione + [Reduced NADPH---hemoprotein reductase] + Oxygen <=> 19-Hydroxyandrost-4-ene-3,17-dione + [Oxidized NADPH---hemoprotein reductase] + H2O (R01840, EC 1.14.14.14). Catalysed by aromatase: CYP19A1 (103056596).
5. 19-Hydroxyandrost-4-ene-3,17-dione => 19-Oxoandrost-4-ene-3,17-dione. 19-Hydroxyandrost-4-ene-3,17-dione + [Reduced NADPH---hemoprotein reductase] + Oxygen <=> 19-Oxoandrost-4-ene-3,17-dione + [Oxidized NADPH---hemoprotein reductase] + 2 H2O (R04759, EC 1.14.14.14). Catalysed by aromatase: CYP19A1.
6. 19-Oxoandrost-4-ene-3,17-dione => Estrone. 19-Oxoandrost-4-ene-3,17-dione + Oxygen + [Reduced NADPH---hemoprotein reductase] <=> Estrone + Formate + [Oxidized NADPH---hemoprotein reductase] + H2O (R02351, EC 1.14.14.14). Catalysed by aromatase: CYP19A1.

## Reaction sequence 4
1. Pregnenolone => 17alpha-Hydroxypregnenolone. Reaction R03783 (CYP17A1), as in step 1 of reaction sequence 1.
2. 17alpha-Hydroxypregnenolone => Dehydroepiandrosterone. Reaction R08517 (CYP17A1), as in step 2 of reaction sequence 3.
3. Dehydroepiandrosterone => Androstenedione. Reaction R01837 (103067418), as in step 3 of reaction sequence 3.
4. Androstenedione <=> Testosterone. Testosterone + NAD+ <=> Androstenedione + NADH + H+ (R01836, EC 1.1.1.239). Catalysed by 17beta-estradiol 17-dehydrogenase / 3alpha(17beta)-hydroxysteroid dehydrogenase (NAD+): HSD17B2 (103058540); 17beta-estradiol 17-dehydrogenase / all-trans-retinol dehydrogenase (NAD+) / 3alpha(17beta)-hydroxysteroid dehydrogenase (NAD+): 103063622. Alternatively: Testosterone + NADP+ <=> Androstenedione + NADPH + H+ (R01838, EC 1.1.1.64). Catalysed by testosterone 17beta-dehydrogenase (NADP+): HSD17B3.
5. Testosterone => Dihydrotestosterone. Dihydrotestosterone + NADP+ <=> Testosterone + NADPH + H+ (R02497, EC 1.3.1.22). Catalysed by 3-oxo-5-alpha-steroid 4-dehydrogenase 1: SRD5A1; 3-oxo-5-alpha-steroid 4-dehydrogenase 2: SRD5A2 (103048475); 3-oxo-5-alpha-steroid 4-dehydrogenase 3 / polyprenol reductase: SRD5A3 (103063410).

## Reaction sequence 5
1. Progesterone => 17alpha-Hydroxyprogesterone. Progesterone + [Reduced NADPH---hemoprotein reductase] + Oxygen <=> 17alpha-Hydroxyprogesterone + [Oxidized NADPH---hemoprotein reductase] + H2O (R02211, EC 1.14.14.19). Catalysed by steroid 17alpha-monooxygenase / 17alpha-hydroxyprogesterone deacetylase: CYP17A1.
2. 17alpha-Hydroxyprogesterone => 11-Deoxycortisol. 17alpha-Hydroxyprogesterone + [Reduced NADPH---hemoprotein reductase] + Oxygen <=> 11-Deoxycortisol + [Oxidized NADPH---hemoprotein reductase] + H2O (R03326, EC 1.14.14.16). Catalysed by steroid 21-monooxygenase: CYP21A2 (103054275).
3. 11-Deoxycortisol => Cortisol. 11-Deoxycortisol + 2 Reduced ferredoxin + Oxygen + 2 H+ <=> Cortisol + 2 Oxidized ferredoxin + H2O (R02843, EC 1.14.15.4). Catalysed by steroid 11beta-monooxygenase: 103058342.
4. Cortisol => Cortisone. Cortisol + NAD+ <=> Cortisone + NADH + H+ (R02834, EC 1.1.1.-). Catalysed by corticosteroid 11-beta-dehydrogenase isozyme 2: HSD11B2 (103054046). Alternatively: Cortisol + NADP+ <=> Cortisone + NADPH + H+ (R02836, EC 1.1.1.146). Catalysed by corticosteroid 11-beta-dehydrogenase isozyme 1: 103052790, HSD11B1 (103059600).

## Reaction sequence 6 (genes listed for only part of it)
1. Progesterone => 11-Deoxycorticosterone. Progesterone + [Reduced NADPH---hemoprotein reductase] + Oxygen <=> 11-Deoxycorticosterone + [Oxidized NADPH---hemoprotein reductase] + H2O (R02213, EC 1.14.14.16). Catalysed by steroid 21-monooxygenase: CYP21A2.
2. 11-Deoxycorticosterone => Corticosterone. 11-Deoxycorticosterone + 2 Reduced ferredoxin + Oxygen + 2 H+ <=> Corticosterone + 2 Oxidized ferredoxin + H2O (R03851, EC 1.14.15.4). Catalysed by steroid 11beta-monooxygenase: 103058342.
3. Corticosterone => 18-Hydroxycorticosterone. Reaction R03262. No gene is listed for this step.
4. 18-Hydroxycorticosterone => Aldosterone. Reaction R03263. No gene is listed for this step.

## Further reactions
  Pregnenolone => 21-Hydroxypregnenolone. Pregnenolone + [Reduced NADPH---hemoprotein reductase] + Oxygen <=> 21-Hydroxypregnenolone + [Oxidized NADPH---hemoprotein reductase] + H2O (R03784, EC 1.14.14.16). Catalysed by steroid 21-monooxygenase: CYP21A2.
  21-Hydroxypregnenolone => 11-Deoxycorticosterone. 21-Hydroxypregnenolone + NAD+ <=> 11-Deoxycorticosterone + NADH + H+ (R04163, EC 1.1.1.145, 5.3.3.1). Catalysed by 3beta-hydroxy-Delta5-steroid dehydrogenase / steroid Delta-isomerase: 103067418.
  11-Deoxycorticosterone => 5alpha-Dihydrodeoxycorticosterone. 11-Deoxycorticosterone + NADPH + H+ <=> 5alpha-Dihydrodeoxycorticosterone + NADP+ (R08954, EC 1.3.1.22). Catalysed by 3-oxo-5-alpha-steroid 4-dehydrogenase 1: SRD5A1; 3-oxo-5-alpha-steroid 4-dehydrogenase 2: SRD5A2; 3-oxo-5-alpha-steroid 4-dehydrogenase 3 / polyprenol reductase: SRD5A3.
  Pregnenolone => 3beta-Hydroxypregn-5-en-20-one sulfate. Pregnenolone + Sulfate <=> 3beta-Hydroxypregn-5-en-20-one sulfate + H2O (R08942, EC 3.1.6.2). Catalysed by steryl-sulfatase: STS (103055491).
  Pregnenolone => 7alpha-Hydroxypregnenolone. Pregnenolone + NADPH + H+ + Oxygen <=> 7alpha-Hydroxypregnenolone + NADP+ + H2O (R08943, EC 1.14.14.29). Catalysed by 25/26-hydroxycholesterol 7alpha-hydroxylase: CYP7B1 (103059038).
  Pregnenolone => 3beta-Hydroxypregn-5-en-20-one sulfate. Pregnenolone + 3'-Phosphoadenylyl sulfate <=> 3beta-Hydroxypregn-5-en-20-one sulfate + Adenosine 3',5'-bisphosphate (R08978, EC 2.8.2.2). Catalysed by alcohol sulfotransferase: 103055981, SULT2B1 (103057086), SULT2A1 (103065422).
  17alpha-Hydroxypregnenolone => 17alpha,21-Dihydroxypregnenolone. 17alpha-Hydroxypregnenolone + [Reduced NADPH---hemoprotein reductase] + Oxygen <=> 17alpha,21-Dihydroxypregnenolone + [Oxidized NADPH---hemoprotein reductase] + H2O (R04675, EC 1.14.14.16). Catalysed by steroid 21-monooxygenase: CYP21A2.
  17alpha,21-Dihydroxypregnenolone => 11-Deoxycortisol. 11-Deoxycortisol + H+ + NADH <=> 17alpha,21-Dihydroxypregnenolone + NAD+ (R04849, EC 1.1.1.145, 5.3.3.1). Catalysed by 3beta-hydroxy-Delta5-steroid dehydrogenase / steroid Delta-isomerase: 103067418.
  17alpha,21-Dihydroxypregnenolone => 11beta,17alpha,21-Trihydroxypregnenolone. 17alpha,21-Dihydroxypregnenolone + 2 Reduced ferredoxin + Oxygen + 2 H+ <=> 11beta,17alpha,21-Trihydroxypregnenolone + 2 Oxidized ferredoxin + H2O (R04850, EC 1.14.15.4). Catalysed by steroid 11beta-monooxygenase: 103058342.
  11beta,17alpha,21-Trihydroxypregnenolone => Cortisol. Cortisol + H+ + NADH <=> 11beta,17alpha,21-Trihydroxypregnenolone + NAD+ (R02840, EC 1.1.1.145, 5.3.3.1). Catalysed by 3beta-hydroxy-Delta5-steroid dehydrogenase / steroid Delta-isomerase: 103067418.
  Cortisol => Dihydrocortisol. Dihydrocortisol + NADP+ <=> Cortisol + NADPH + H+ (R02841, EC 1.3.1.3). Catalysed by 3-oxo-5-beta-steroid 4-dehydrogenase: AKR1D1 (103055499).
  11beta-Hydroxyandrost-4-ene-3,17-dione => Adrenosterone. 11beta-Hydroxyandrost-4-ene-3,17-dione + NADP+ <=> Adrenosterone + NADPH + H+ (R04758, EC 1.1.1.146). Catalysed by corticosteroid 11-beta-dehydrogenase isozyme 1: 103052790, HSD11B1.
  11beta-Hydroxyandrost-4-ene-3,17-dione => 11beta,17beta-Dihydroxy-4-androsten-3-one. 11beta,17beta-Dihydroxy-4-androsten-3-one + NAD+ <=> 11beta-Hydroxyandrost-4-ene-3,17-dione + NADH + H+ (R08945, EC 1.1.1.62). Catalysed by 17beta-estradiol 17-dehydrogenase / very-long-chain 3-oxoacyl-CoA reductase: HSD17B12 (103049647); 17beta-estradiol 17-dehydrogenase / 3alpha(17beta)-hydroxysteroid dehydrogenase (NAD+): HSD17B2; 17beta-estradiol 17-dehydrogenase / all-trans-retinol dehydrogenase (NAD+) / 3alpha(17beta)-hydroxysteroid dehydrogenase (NAD+): 103063622; 17beta-estradiol 17-dehydrogenase / 3beta-hydroxysteroid 3-dehydrogenase: HSD17B7 (103063132).
  11beta-Hydroxyandrost-4-ene-3,17-dione => 11beta,17beta-Dihydroxy-4-androsten-3-one. 11beta,17beta-Dihydroxy-4-androsten-3-one + NADP+ <=> 11beta-Hydroxyandrost-4-ene-3,17-dione + NADPH + H+ (R08980, EC 1.1.1.62). Catalysed by 17beta-estradiol 17-dehydrogenase / very-long-chain 3-oxoacyl-CoA reductase: HSD17B12; 17beta-estradiol 17-dehydrogenase / 3alpha(17beta)-hydroxysteroid dehydrogenase (NAD+): HSD17B2; 17beta-estradiol 17-dehydrogenase / all-trans-retinol dehydrogenase (NAD+) / 3alpha(17beta)-hydroxysteroid dehydrogenase (NAD+): 103063622; 17beta-estradiol 17-dehydrogenase / 3beta-hydroxysteroid 3-dehydrogenase: HSD17B7.
  17alpha-Hydroxyprogesterone => 21-Deoxycortisol. 17alpha-Hydroxyprogesterone + 2 Reduced ferredoxin + Oxygen + 2 H+ <=> 21-Deoxycortisol + 2 Oxidized ferredoxin + H2O (R03329, EC 1.14.15.4). Catalysed by steroid 11beta-monooxygenase: 103058342.
  21-Deoxycortisol => Cortisol. 21-Deoxycortisol + [Reduced NADPH---hemoprotein reductase] + Oxygen <=> Cortisol + [Oxidized NADPH---hemoprotein reductase] + H2O (R02838, EC 1.14.14.16). Catalysed by steroid 21-monooxygenase: CYP21A2.
  21-Deoxycortisol => 11beta-Hydroxyandrost-4-ene-3,17-dione. 21-Deoxycortisol + [Reduced NADPH---hemoprotein reductase] + Oxygen <=> 11beta-Hydroxyandrost-4-ene-3,17-dione + Acetate + [Oxidized NADPH---hemoprotein reductase] + H2O (R13460, EC 1.14.14.32). Catalysed by steroid 17alpha-monooxygenase / 17alpha-hydroxyprogesterone deacetylase: CYP17A1.
  17alpha-Hydroxyprogesterone => Androstenedione. 17alpha-Hydroxyprogesterone + [Reduced NADPH---hemoprotein reductase] + Oxygen <=> Androstenedione + Acetate + [Oxidized NADPH---hemoprotein reductase] + H2O (R08518, EC 1.14.14.32). Catalysed by steroid 17alpha-monooxygenase / 17alpha-hydroxyprogesterone deacetylase: CYP17A1.
  Androstenedione => 5beta-Androstane-3,17-dione. 5beta-Androstane-3,17-dione + NADP+ <=> H+ + NADPH + Androstenedione (R01835, EC 1.3.1.3). Catalysed by 3-oxo-5-beta-steroid 4-dehydrogenase: AKR1D1.
  Etiocholanolone => Etiocholan-3alpha-ol-17-one 3-glucuronide. Etiocholanolone + UDP-glucuronate <=> Etiocholan-3alpha-ol-17-one 3-glucuronide + UDP (R04352, EC 2.4.1.17). Catalysed by glucuronosyltransferase: UGT2A2 (103057215), 103068173.
  Androstenedione => 11beta-Hydroxyandrost-4-ene-3,17-dione. 2 Reduced adrenal ferredoxin + Androstenedione + Oxygen + 2 H+ <=> 11beta-Hydroxyandrost-4-ene-3,17-dione + 2 Oxidized adrenal ferredoxin + H2O (R02725, EC 1.14.15.4). Catalysed by steroid 11beta-monooxygenase: 103058342.
  Androstenedione => 5alpha-Androstane-3,17-dione. 5alpha-Androstane-3,17-dione + NADP+ <=> Androstenedione + NADPH + H+ (R10242, EC 1.3.1.22). Catalysed by 3-oxo-5-alpha-steroid 4-dehydrogenase 1: SRD5A1; 3-oxo-5-alpha-steroid 4-dehydrogenase 2: SRD5A2; 3-oxo-5-alpha-steroid 4-dehydrogenase 3 / polyprenol reductase: SRD5A3.
  5alpha-Androstane-3,17-dione => Androsterone. Androsterone + NAD+ <=> 5alpha-Androstane-3,17-dione + NADH + H+ (R02476, EC 1.1.1.239, 1.1.1.-). Catalysed by 17beta-estradiol 17-dehydrogenase / all-trans-retinol dehydrogenase (NAD+) / 3alpha(17beta)-hydroxysteroid dehydrogenase (NAD+): 103063622; 11-cis-retinol dehydrogenase / 3alpha-hydroxysteroid dehydrogenase: RDH5; retinol dehydrogenase / 3alpha-hydroxysteroid dehydrogenase: DHRS9.
  Androsterone => Androsterone glucuronide. Androsterone + UDP-glucuronate <=> Androsterone glucuronide + UDP (R02478, EC 2.4.1.17). Catalysed by glucuronosyltransferase: UGT2A2, 103068173.
  5alpha-Androstane-3,17-dione => Dihydrotestosterone. 5alpha-Androstane-3,17-dione + NADPH + H+ <=> Dihydrotestosterone + NADP+ (R13220, EC 1.1.1.64). Catalysed by testosterone 17beta-dehydrogenase (NADP+): HSD17B3.
  Cholesterol => Cholesterol sulfate. Cholesterol + Sulfate <=> Cholesterol sulfate + H2O (R08941, EC 3.1.6.2). Catalysed by steryl-sulfatase: STS.
  Cholesterol => Cholesterol sulfate. Cholesterol + 3'-Phosphoadenylyl sulfate <=> Cholesterol sulfate + Adenosine 3',5'-bisphosphate (R08977, EC 2.8.2.2). Catalysed by alcohol sulfotransferase: 103055981, SULT2B1, SULT2A1.
  20alpha-Hydroxycholesterol => 17alpha,20alpha-Dihydroxycholesterol. 20alpha-Hydroxycholesterol + [Reduced NADPH---hemoprotein reductase] + Oxygen <=> 17alpha,20alpha-Dihydroxycholesterol + [Oxidized NADPH---hemoprotein reductase] + H2O (R04853, EC 1.14.14.19). Catalysed by steroid 17alpha-monooxygenase / 17alpha-hydroxyprogesterone deacetylase: CYP17A1.
  17alpha,20alpha-Dihydroxycholesterol => 4-Methylpentanal + 17alpha-Hydroxypregnenolone. 17alpha,20alpha-Dihydroxycholesterol + 2 Oxygen + 4 H+ + 4 Reduced adrenal ferredoxin <=> 17alpha-Hydroxypregnenolone + 4-Methylpentanal + 3 H2O + 4 Oxidized adrenal ferredoxin (R04676, EC 1.14.15.6). Catalysed by cholesterol monooxygenase (side-chain-cleaving): CYP11A1.
  Progesterone => 5alpha-Pregnane-3,20-dione. 5alpha-Pregnane-3,20-dione + NADP+ <=> Progesterone + NADPH + H+ (R02208, EC 1.3.1.22). Catalysed by 3-oxo-5-alpha-steroid 4-dehydrogenase 1: SRD5A1; 3-oxo-5-alpha-steroid 4-dehydrogenase 2: SRD5A2; 3-oxo-5-alpha-steroid 4-dehydrogenase 3 / polyprenol reductase: SRD5A3.
  Allopregnanolone => 5alpha-Pregnane-3alpha,17alpha-diol-20-one. Allopregnanolone + [Reduced NADPH---hemoprotein reductase] + Oxygen <=> 5alpha-Pregnane-3alpha,17alpha-diol-20-one + [Oxidized NADPH---hemoprotein reductase] + H2O (R13213, EC 1.14.14.19). Catalysed by steroid 17alpha-monooxygenase / 17alpha-hydroxyprogesterone deacetylase: CYP17A1.
  5alpha-Pregnane-3,20-dione => 5alpha-Pregnan-17alpha-ol-3,20-dione. 5alpha-Pregnane-3,20-dione + [Reduced NADPH---hemoprotein reductase] + Oxygen <=> 5alpha-Pregnan-17alpha-ol-3,20-dione + [Oxidized NADPH---hemoprotein reductase] + H2O (R13212, EC 1.14.14.19). Catalysed by steroid 17alpha-monooxygenase / 17alpha-hydroxyprogesterone deacetylase: CYP17A1.
  Progesterone <=> 5beta-Pregnane-3,20-dione. 5beta-Pregnane-3,20-dione + Acceptor <=> Progesterone + Reduced acceptor (R02215, EC 1.3.99.6). Catalysed by 3-oxo-5-beta-steroid 4-dehydrogenase: AKR1D1.
  Progesterone => 11beta-Hydroxyprogesterone. Progesterone + 2 Reduced ferredoxin + Oxygen + 2 H+ <=> 11beta-Hydroxyprogesterone + 2 Oxidized ferredoxin + H2O (R02218, EC 1.14.15.4). Catalysed by steroid 11beta-monooxygenase: 103058342.
  11beta-Hydroxyprogesterone => Corticosterone. 11beta-Hydroxyprogesterone + [Reduced NADPH---hemoprotein reductase] + Oxygen <=> Corticosterone + [Oxidized NADPH---hemoprotein reductase] + H2O (R03849, EC 1.14.14.16). Catalysed by steroid 21-monooxygenase: CYP21A2.
  Corticosterone => 11-Dehydrocorticosterone. Corticosterone + NAD+ <=> 11-Dehydrocorticosterone + NADH + H+ (R03847, EC 1.1.1.-). Catalysed by corticosteroid 11-beta-dehydrogenase isozyme 2: HSD11B2.
  Corticosterone => 11-Dehydrocorticosterone. Corticosterone + NADP+ <=> 11-Dehydrocorticosterone + NADPH + H+ (R03848, EC 1.1.1.146). Catalysed by corticosteroid 11-beta-dehydrogenase isozyme 1: 103052790, HSD11B1.
  11beta-Hydroxyprogesterone => 21-Deoxycortisol. 21-Deoxycortisol + [Oxidized NADPH---hemoprotein reductase] + H2O <=> 11beta-Hydroxyprogesterone + [Reduced NADPH---hemoprotein reductase] + Oxygen (R04852, EC 1.14.14.19). Catalysed by steroid 17alpha-monooxygenase / 17alpha-hydroxyprogesterone deacetylase: CYP17A1.
  Progesterone => 5beta-Pregnane-3,20-dione. Progesterone + NADPH + H+ <=> 5beta-Pregnane-3,20-dione + NADP+ (R02219, EC 1.3.1.3). Catalysed by 3-oxo-5-beta-steroid 4-dehydrogenase: AKR1D1.
  Dehydroepiandrosterone => Dehydroepiandrosterone sulfate. 3'-Phosphoadenylyl sulfate + Dehydroepiandrosterone <=> Adenosine 3',5'-bisphosphate + Dehydroepiandrosterone sulfate (R03405, EC 2.8.2.2). Catalysed by alcohol sulfotransferase: 103055981, SULT2B1, SULT2A1.
  Dehydroepiandrosterone sulfate => Dehydroepiandrosterone. Dehydroepiandrosterone sulfate + H2O <=> Dehydroepiandrosterone + Sulfate (R03404, EC 3.1.6.2). Catalysed by steryl-sulfatase: STS.
  Androstenediol => Testosterone. Testosterone + H+ + NADH <=> Androstenediol + NAD+ (R02499, EC 1.1.1.145, 5.3.3.1). Catalysed by 3beta-hydroxy-Delta5-steroid dehydrogenase / steroid Delta-isomerase: 103067418.
  Testosterone => 5beta-Dihydrotestosterone. 5beta-Dihydrotestosterone + NADP+ <=> Testosterone + NADPH + H+ (R02498, EC 1.3.1.3). Catalysed by 3-oxo-5-beta-steroid 4-dehydrogenase: AKR1D1.
  Testosterone => 19-Hydroxytestosterone. Testosterone + [Reduced NADPH---hemoprotein reductase] + Oxygen <=> 19-Hydroxytestosterone + [Oxidized NADPH---hemoprotein reductase] + H2O (R02501, EC 1.14.14.14). Catalysed by aromatase: CYP19A1.
  19-Hydroxytestosterone => 19-Oxotestosterone. 19-Hydroxytestosterone + [Reduced NADPH---hemoprotein reductase] + Oxygen <=> 19-Oxotestosterone + [Oxidized NADPH---hemoprotein reductase] + 2 H2O (R04761, EC 1.14.14.14). Catalysed by aromatase: CYP19A1.
  19-Oxotestosterone => Estradiol-17beta. 19-Oxotestosterone + Oxygen + [Reduced NADPH---hemoprotein reductase] <=> Estradiol-17beta + Formate + [Oxidized NADPH---hemoprotein reductase] + H2O (R03087, EC 1.14.14.14). Catalysed by aromatase: CYP19A1.
  Estradiol-17beta <=> Estrone. Estradiol-17beta + NAD+ <=> Estrone + NADH + H+ (R02352, EC 1.1.1.62). Catalysed by 17beta-estradiol 17-dehydrogenase / very-long-chain 3-oxoacyl-CoA reductase: HSD17B12; 17beta-estradiol 17-dehydrogenase / 3alpha(17beta)-hydroxysteroid dehydrogenase (NAD+): HSD17B2; 17beta-estradiol 17-dehydrogenase / all-trans-retinol dehydrogenase (NAD+) / 3alpha(17beta)-hydroxysteroid dehydrogenase (NAD+): 103063622; 17beta-estradiol 17-dehydrogenase / 3beta-hydroxysteroid 3-dehydrogenase: HSD17B7.
  2-Hydroxyestrone => 2-Methoxyestrone. 2-Hydroxyestrone + S-Adenosyl-L-methionine <=> 2-Methoxyestrone + S-Adenosyl-L-homocysteine (R04762, EC 2.1.1.6). Catalysed by catechol O-methyltransferase: TOMT (103051098), COMT (103061670).
  2-Methoxyestrone => 2-Methoxyestrone 3-glucuronide. 2-Methoxyestrone + UDP-glucuronate <=> 2-Methoxyestrone 3-glucuronide + UDP (R04353, EC 2.4.1.17). Catalysed by glucuronosyltransferase: UGT2A2, 103068173.
  Estrone => 16alpha-Hydroxyestrone. Estrone + H+ + Oxygen + NADPH <=> 16alpha-Hydroxyestrone + NADP+ + H2O (R02356, EC 1.14.14.1). Catalysed by cytochrome P450 family 3 subfamily A: 103050164, 103050666.
  Estrone => Estrone glucuronide. Estrone + UDP-glucuronate <=> Estrone glucuronide + UDP (R02358, EC 2.4.1.17). Catalysed by glucuronosyltransferase: UGT2A2, 103068173.
  Estradiol-17beta <=> Estrone. Estradiol-17beta + NADP+ <=> Estrone + NADPH + H+ (R02353, EC 1.1.1.62). Catalysed by 17beta-estradiol 17-dehydrogenase / very-long-chain 3-oxoacyl-CoA reductase: HSD17B12; 17beta-estradiol 17-dehydrogenase / 3alpha(17beta)-hydroxysteroid dehydrogenase (NAD+): HSD17B2; 17beta-estradiol 17-dehydrogenase / all-trans-retinol dehydrogenase (NAD+) / 3alpha(17beta)-hydroxysteroid dehydrogenase (NAD+): 103063622; 17beta-estradiol 17-dehydrogenase / 3beta-hydroxysteroid 3-dehydrogenase: HSD17B7.
  Estradiol-17beta => 2-Hydroxyestradiol. Estradiol-17beta + H+ + Oxygen + NADH <=> 2-Hydroxyestradiol + NAD+ + H2O (R03088, EC 1.14.14.1). Catalysed by cytochrome P450 family 1 subfamily B1: CYP1B1 (103059588).
  2-Hydroxyestradiol => 2-Methoxy-17beta-estradiol. 2-Hydroxyestradiol + S-Adenosyl-L-methionine <=> 2-Methoxy-17beta-estradiol + S-Adenosyl-L-homocysteine (R04764, EC 2.1.1.6). Catalysed by catechol O-methyltransferase: TOMT, COMT.
  2-Methoxy-17beta-estradiol => 2-Methoxy-estradiol-17beta 3-glucuronide. 2-Methoxy-17beta-estradiol + UDP-glucuronate <=> 2-Methoxy-estradiol-17beta 3-glucuronide + UDP (R04354, EC 2.4.1.17). Catalysed by glucuronosyltransferase: UGT2A2, 103068173.
  Estriol <=> 16alpha-Hydroxyestrone. Estriol + NAD+ <=> 16alpha-Hydroxyestrone + NADH + H+ (R04681, EC 1.1.1.62). Catalysed by 17beta-estradiol 17-dehydrogenase / very-long-chain 3-oxoacyl-CoA reductase: HSD17B12; 17beta-estradiol 17-dehydrogenase / 3alpha(17beta)-hydroxysteroid dehydrogenase (NAD+): HSD17B2; 17beta-estradiol 17-dehydrogenase / all-trans-retinol dehydrogenase (NAD+) / 3alpha(17beta)-hydroxysteroid dehydrogenase (NAD+): 103063622; 17beta-estradiol 17-dehydrogenase / 3beta-hydroxysteroid 3-dehydrogenase: HSD17B7.
  Estriol <=> 16alpha-Hydroxyestrone. Estriol + NADP+ <=> 16alpha-Hydroxyestrone + NADPH + H+ (R04682, EC 1.1.1.62). Catalysed by 17beta-estradiol 17-dehydrogenase / very-long-chain 3-oxoacyl-CoA reductase: HSD17B12; 17beta-estradiol 17-dehydrogenase / 3alpha(17beta)-hydroxysteroid dehydrogenase (NAD+): HSD17B2; 17beta-estradiol 17-dehydrogenase / all-trans-retinol dehydrogenase (NAD+) / 3alpha(17beta)-hydroxysteroid dehydrogenase (NAD+): 103063622; 17beta-estradiol 17-dehydrogenase / 3beta-hydroxysteroid 3-dehydrogenase: HSD17B7.
  Estriol => 16-Glucuronide-estriol. UDP-glucuronate + Estriol <=> UDP + 16-Glucuronide-estriol (R04683, EC 2.4.1.17). Catalysed by glucuronosyltransferase: UGT2A2, 103068173.
  Estradiol-17beta => 2-Hydroxyestradiol. Estradiol-17beta + H+ + Oxygen + NADPH <=> 2-Hydroxyestradiol + NADP+ + H2O (R03090, EC 1.14.14.1). Catalysed by cytochrome P450 family 1 subfamily B1: CYP1B1.
  Estradiol-17beta => Estradiol-17beta 3-glucuronide. Estradiol-17beta + UDP-glucuronate <=> Estradiol-17beta 3-glucuronide + UDP (R03091, EC 2.4.1.17). Catalysed by glucuronosyltransferase: UGT2A2, 103068173.
  Testosterone => Testosterone glucuronide. Testosterone + UDP-glucuronate <=> Testosterone glucuronide + UDP (R02502, EC 2.4.1.17). Catalysed by glucuronosyltransferase: UGT2A2, 103068173.
  Dehydroepiandrosterone <=> 16alpha-Hydroxydehydroepiandrosterone. Dehydroepiandrosterone + H+ + Oxygen + NADPH <=> 16alpha-Hydroxydehydroepiandrosterone + NADP+ + H2O (R03408, EC 1.14.14.1). Catalysed by cytochrome P450 family 2 subfamily C: 103054127, 103067414; cytochrome P450 family 3 subfamily A: 103050164, 103050666.
  16alpha-Hydroxydehydroepiandrosterone => 16alpha-Hydroxyandrost-4-ene-3,17-dione. 16alpha-Hydroxyandrost-4-ene-3,17-dione + H+ + NADH <=> 16alpha-Hydroxydehydroepiandrosterone + NAD+ (R04678, EC 1.1.1.145, 5.3.3.1). Catalysed by 3beta-hydroxy-Delta5-steroid dehydrogenase / steroid Delta-isomerase: 103067418.
  Dehydroepiandrosterone => 7alpha-Hydroxydehydroepiandrosterone. Dehydroepiandrosterone + Oxygen + [Reduced NADPH---hemoprotein reductase] <=> 7alpha-Hydroxydehydroepiandrosterone + [Oxidized NADPH---hemoprotein reductase] + H2O (R08961, EC 1.14.14.23). Catalysed by cholesterol 7alpha-monooxygenase: CYP7A1 (103055952).
  Aldosterone => 11beta,21-Dihydroxy-3,20-oxo-5beta-pregnan-18-al. 11beta,21-Dihydroxy-3,20-oxo-5beta-pregnan-18-al + NADP+ <=> Aldosterone + NADPH + H+ (R03713, EC 1.3.1.3). Catalysed by 3-oxo-5-beta-steroid 4-dehydrogenase: AKR1D1.
  Cortisone => 17alpha,21-Dihydroxy-5beta-pregnane-3,11,20-trione. 17alpha,21-Dihydroxy-5beta-pregnane-3,11,20-trione + NADP+ <=> Cortisone + NADPH + H+ (R02893, EC 1.3.1.3). Catalysed by 3-oxo-5-beta-steroid 4-dehydrogenase: AKR1D1.
  Tetrahydrocorticosterone => 3alpha,21-Dihydroxy-5beta-pregnane-11,20-dione. Tetrahydrocorticosterone + NADP+ <=> 3alpha,21-Dihydroxy-5beta-pregnane-11,20-dione + NADPH + H+ (R04840, EC 1.1.1.146). Catalysed by corticosteroid 11-beta-dehydrogenase isozyme 1: 103052790, HSD11B1.

## Other genes on the map
  DHRS11 (103065679): dehydrogenase/reductase SDR family member 11 [K22970; EC 1.1.1.62, 1.1.1.270]

Name of this pathway: Steroid hormone biosynthesis - Python bivittatus (Burmese python)
KEGG pathway pbi00140
Class: Metabolism > Lipid metabolism

## Modules complete in this genome
  Steroid hormone biosynthesis, cholesterol => pregnenolone => progesterone (M00107)
  C21-Steroid hormone biosynthesis, progesterone => cortisol/cortisone (M00109)
  C19/C18-Steroid hormone biosynthesis, pregnenolone => androstenedione => estrone (M00110)
  C19-Steroid hormone biosynthesis (androgen backdoor pathway), pregnenolone => androsterone => dihydrotestosterone (M00977)
  C19-Steroid hormone biosynthesis, pregnenolone => testosterone => dihydrotestosterone (M00976)
